MapMan bin: Chromatin organisation > nucleosome remodeling > INO80 chromatin remodeling complex > component ARP8
Species: Oropetium thomaeum
Database: MapMan bin assignment (PLAZA 5.0)
Identifier: 12.4.3.3
Parent bin: Chromatin organisation > nucleosome remodeling > INO80 chromatin remodeling complex

Genes assigned to this bin (1):
- Ot_Chr6_g02004
